Organism: Paracoccus alkanivorans. Proteins placed by automatic annotation (unreviewed entries).

Sub-pathway: L-alanine and anthranilate from L-kynurenine
Step 1 of 1: kynureninase (EC 3.7.1.3). Genes: kynU (C9E81_10975, A0A3M0MDL4)
  L-kynurenine + H2O = anthranilate + L-alanine + H(+) [RHEA:16813]
  3-hydroxy-L-kynurenine + H2O = 3-hydroxyanthranilate + L-alanine + H(+) [RHEA:25143]

Pathway: L-kynurenine degradation (amino-acid degradation) in Paracoccus alkanivorans.
